Organism: Brassica napus
Source: MapMan bin assignment (PLAZA 5.0)

Genes assigned to this bin (184):
C08p25300, A09p42580, C03p26820, A09p13390, A03p56040, A07p27710, A01p00660, C06p31390, A07p40560, A09p52740, C05p10640, A03p08870, C07p62290, A04p27140, C06p45650, C07p59350, A09p59470, A03p15920, C03p23610, C02p32650, C06p12250, A08p21140, A10p18760, C04p09230, C09p17850,
C08p09480, C09p38370, A07p29160, A05p38240, A10p21130, A10p26190, A09p69040, C05p37960, A02p17300, C03p18720, A01p20480, C03p12070, C04p05910, A10p30800, C05p36770, C08p15570, C08p10660, A09p06070, A07p41030, C04p68140, A09p09500, A09p15720, C08p19300, A03p57840, C06p31430,
C02p34330, C05p17590, C01p24560, C02p63820, C09p41510, A07p43310, A05p23310, A06p36410, C02p05270, A05p06230, A09p08820, C05p57060, A03p24970, C07p55980, A02p21960, C09p11230, C09p65220, A01p01750, C09p54710, C09p71290, C04p65390, A10p00660, C04p34830, A06p31960, A04p16710,
A08p32710, A07p28820, A01p05500, A01p19540, C04p71330, A03p36840, A09p58660, C08p41950, C03p44620, A06p09040, A02p01090, C02p09880, A03p02280, A05p07690, A04p27980, A03p65870, C08p42760, C09p15880, A03p10480, A03p19680, A07p37770, C08p35480, A08p21160, C06p24620, C03p29790,
C04p64660, A09p43300, A04p20030, C08p47250, C04p11620, A02p43690, A02p17290, C08p53610, A08p23350, C07p42100, A03p16710, A02p12020, A09p14740, A09p13410, A08p21120, A08p29940, A08p17900, C01p01920, C08p06720, BNapus_Darmor_BZH_scaffold_38p00960, C06p26740, C05p21910, A09p41940, C07p62970, A03p22650,
A08p20210, C09p41500, C04p51260, A03p61590, C03p22940, C04p12310, C07p48240, C03p60990, C03p19680, C07p20860, C03p87020, C09p06690, C02p35300, A03p50150, A08p05980, C06p51350, C06p45610, C04p52680, C07p24540, C06p30690, A07p30710, C03p78320, C05p50230, A03p64990, A06p15360,
C06p35580, C06p52030, C01p00790, C09p17220, A02p04880, A04p17820, A04p03030, A05p33240, C02p28960, C07p54350, A03p20160, A09p50470, C04p42280, A07p16780, A04p30730, C05p00700, A08p32730, A09p14320, C08p33170, A10p09790, C09p18970, A04p08530, A07p14180, C02p02340, C08p15540,
C04p07170, A07p42750, C01p25800, C04p55670, C09p58240, A05p24250, A05p05060, A09p32680, A06p31970

MapMan bin: RNA biosynthesis > transcriptional regulation > AP2/ERF  transcription factor superfamily > transcription factor (DREB)
Identifier: 15.5.7.2
Parent bin: RNA biosynthesis > transcriptional regulation > AP2/ERF  transcription factor superfamily
